16bestgem Fistulifera solaris, a genome-scale metabolic model of Fistulifera solaris: subsystems with one or two reactions (part 3 of 9)

L-tryptophan degradation VI (via tryptamine)
- L-tryptophan + H+ => tryptamine + CO2 in the cytosol. L-Tryptophan decarboxy-lyase, encoded by FisN_24Hh119 and FisN_24Lh119.
- tryptamine + H2O + dioxygen => ammonium + (indol-3-yl)acetaldehyde + hydrogen peroxide in the cytosol. Tryptamine:oxygen oxidoreductase(deaminating)(flavin-containing), encoded by (FisN_24Lh046 and FisN_24Hh046) or (FisN_24Lh083 and FisN_24Lh046 and FisN_24Hh083 and FisN_24Hh046) or (FisN_12Lh294 and FisN_12Hh294) or (FisN_24Lh083 and FisN_24Hh083) or (FisN_13Lh371 and FisN_2Hh557 and FisN_13Hh371 and FisN_2Lh557).

hydroxycinnamic acid serotonin amides biosynthesis
- L-tryptophan + H+ => tryptamine + CO2 in the cytosol. L-Tryptophan decarboxy-lyase, encoded by FisN_24Hh119 and FisN_24Lh119.

psilocybin biosynthesis
- L-tryptophan + H+ => tryptamine + CO2 in the cytosol. L-Tryptophan decarboxy-lyase, encoded by FisN_24Hh119 and FisN_24Lh119.
- 4-hydroxy-L-tryptophan + H+ => 4-hydroxytryptamine + CO2 in the cytosol. RXN-19124, encoded by FisN_24Hh119 and FisN_24Lh119.

secologanin and strictosidine biosynthesis
- L-tryptophan + H+ => tryptamine + CO2 in the cytosol. L-Tryptophan decarboxy-lyase, encoded by FisN_24Hh119 and FisN_24Lh119.

beta-carboline biosynthesis
- L-tryptophan + H+ => tryptamine + CO2 in the cytosol. L-Tryptophan decarboxy-lyase, encoded by FisN_24Hh119 and FisN_24Lh119.

L-asparagine biosynthesis I
- ATP + L-aspartate + L-glutamine + H2O => AMP + diphosphate + L-asparagine + L-glutamate + H+ in the cytosol. asparagine synthase, encoded by (FisN_1Lh638 and FisN_1Hh638) or (FisN_24Lh037 and FisN_24Hh037) or (FisN_16Lh056 and FisN_16Hh056).

L-asparagine degradation III (mammalian)
- L-asparagine + H2O => L-aspartate + ammonium in the cytosol. 60kDa lysophospholipase, encoded by FisN_22Hu251.
- L-aspartate + 2-oxoglutarate <=> oxaloacetate + L-glutamate in the cytosol. aspartate aminotransferase, mitochondrial, encoded by (FisN_23Hh166 and FisN_21Hh146 and FisN_21Lh146 and FisN_23Lh166) or (FisN_1Hh549 and FisN_6Lh136 and FisN_1Lh549 and FisN_6Hh136) or (FisN_22Hh121 and FisN_22Lh121) or (FisN_23Hh166 and FisN_23Lh166) or (FisN_24Hh010 and FisN_24Lh010) or (FisN_21Lh146 and FisN_21Hh146) or (FisN_33Lh038 and FisN_33Hh038) or (FisN_6Lh204 and FisN_6Hh204).

L-glutamate degradation II
- L-aspartate + 2-oxoglutarate <=> oxaloacetate + L-glutamate in the cytosol. aspartate aminotransferase, mitochondrial, encoded by (FisN_23Hh166 and FisN_21Hh146 and FisN_21Lh146 and FisN_23Lh166) or (FisN_1Hh549 and FisN_6Lh136 and FisN_1Lh549 and FisN_6Hh136) or (FisN_22Hh121 and FisN_22Lh121) or (FisN_23Hh166 and FisN_23Lh166) or (FisN_24Hh010 and FisN_24Lh010) or (FisN_21Lh146 and FisN_21Hh146) or (FisN_33Lh038 and FisN_33Hh038) or (FisN_6Lh204 and FisN_6Hh204).
- L-aspartate <=> ammonium + fumarate in the cytosol. aspartate ammonia-lyase, encoded by FisN_9Lh362.

L-aspartate degradation II
- L-aspartate + 2-oxoglutarate <=> oxaloacetate + L-glutamate in the cytosol. aspartate aminotransferase, mitochondrial, encoded by (FisN_23Hh166 and FisN_21Hh146 and FisN_21Lh146 and FisN_23Lh166) or (FisN_1Hh549 and FisN_6Lh136 and FisN_1Lh549 and FisN_6Hh136) or (FisN_22Hh121 and FisN_22Lh121) or (FisN_23Hh166 and FisN_23Lh166) or (FisN_24Hh010 and FisN_24Lh010) or (FisN_21Lh146 and FisN_21Hh146) or (FisN_33Lh038 and FisN_33Hh038) or (FisN_6Lh204 and FisN_6Hh204).
- (S)-malate + NAD+ <=> oxaloacetate + NADH + H+ in the cytosol. malate dehydrogenase, encoded by (FisN_17Hh116 and FisN_17Lh116) or (FisN_17Lh106 and FisN_17Hh106) or (FisN_8Lh396 and FisN_8Hh396) or (FisN_8Lh356 and FisN_8Hh356).

L-aspartate biosynthesis
- L-aspartate + 2-oxoglutarate <=> oxaloacetate + L-glutamate in the cytosol. aspartate aminotransferase, mitochondrial, encoded by (FisN_23Hh166 and FisN_21Hh146 and FisN_21Lh146 and FisN_23Lh166) or (FisN_1Hh549 and FisN_6Lh136 and FisN_1Lh549 and FisN_6Hh136) or (FisN_22Hh121 and FisN_22Lh121) or (FisN_23Hh166 and FisN_23Lh166) or (FisN_24Hh010 and FisN_24Lh010) or (FisN_21Lh146 and FisN_21Hh146) or (FisN_33Lh038 and FisN_33Hh038) or (FisN_6Lh204 and FisN_6Hh204).

L-aspartate degradation I
- L-aspartate + 2-oxoglutarate <=> oxaloacetate + L-glutamate in the cytosol. aspartate aminotransferase, mitochondrial, encoded by (FisN_23Hh166 and FisN_21Hh146 and FisN_21Lh146 and FisN_23Lh166) or (FisN_1Hh549 and FisN_6Lh136 and FisN_1Lh549 and FisN_6Hh136) or (FisN_22Hh121 and FisN_22Lh121) or (FisN_23Hh166 and FisN_23Lh166) or (FisN_24Hh010 and FisN_24Lh010) or (FisN_21Lh146 and FisN_21Hh146) or (FisN_33Lh038 and FisN_33Hh038) or (FisN_6Lh204 and FisN_6Hh204).

superpathway of L-aspartate and L-asparagine biosynthesis
- L-asparagine + H2O => L-aspartate + ammonium in the cytosol. 60kDa lysophospholipase, encoded by FisN_22Hu251.
- L-aspartate <=> ammonium + fumarate in the cytosol. aspartate ammonia-lyase, encoded by FisN_9Lh362.

L-asparagine degradation I
- L-asparagine + H2O => L-aspartate + ammonium in the cytosol. 60kDa lysophospholipase, encoded by FisN_22Hu251.

L-aspartate degradation III (anaerobic)
- L-aspartate <=> ammonium + fumarate in the cytosol. aspartate ammonia-lyase, encoded by FisN_9Lh362.
- ammonium + L-glutamate + ATP => H+ + L-glutamine + ADP + phosphate in the cytosol. glutamine synthetase, encoded by (FisN_5Hh505 and FisN_5Lh505) or (FisN_2Hh556 and FisN_2Lh556).

L-aspartate degradation II (aerobic)
- L-aspartate <=> ammonium + fumarate in the cytosol. aspartate ammonia-lyase, encoded by FisN_9Lh362.
- ammonium + L-glutamate + ATP => H+ + L-glutamine + ADP + phosphate in the cytosol. glutamine synthetase, encoded by (FisN_5Hh505 and FisN_5Lh505) or (FisN_2Hh556 and FisN_2Lh556).

platensimycin biosynthesis
- L-aspartate 4-semialdehyde + phosphate + NADP+ <=> L-aspartyl-4-phosphate + NADPH + H+ in the cytosol. aspartate-semialdehyde dehydrogenase, encoded by FisN_14Lu089.
- L-aspartate + ATP => L-aspartyl-4-phosphate + ADP in the cytosol. bifunctional aspartokinase / homoserine dehydrogenase 1, encoded by (FisN_15Hh161 and FisN_15Lh161) or (FisN_17Hh303 and FisN_17Lh303) or (FisN_33Lh028 and FisN_33Hh028) or (FisN_13Lh117 and FisN_13Hh117 and FisN_4Lh118 and FisN_4Hh118).

ectoine biosynthesis
- L-aspartate 4-semialdehyde + phosphate + NADP+ <=> L-aspartyl-4-phosphate + NADPH + H+ in the cytosol. aspartate-semialdehyde dehydrogenase, encoded by FisN_14Lu089.
- L-aspartate + ATP => L-aspartyl-4-phosphate + ADP in the cytosol. bifunctional aspartokinase / homoserine dehydrogenase 1, encoded by (FisN_15Hh161 and FisN_15Lh161) or (FisN_17Hh303 and FisN_17Lh303) or (FisN_33Lh028 and FisN_33Hh028) or (FisN_13Lh117 and FisN_13Hh117 and FisN_4Lh118 and FisN_4Hh118).

grixazone biosynthesis
- L-aspartate 4-semialdehyde + phosphate + NADP+ <=> L-aspartyl-4-phosphate + NADPH + H+ in the cytosol. aspartate-semialdehyde dehydrogenase, encoded by FisN_14Lu089.
- L-aspartate + ATP => L-aspartyl-4-phosphate + ADP in the cytosol. bifunctional aspartokinase / homoserine dehydrogenase 1, encoded by (FisN_15Hh161 and FisN_15Lh161) or (FisN_17Hh303 and FisN_17Lh303) or (FisN_33Lh028 and FisN_33Hh028) or (FisN_13Lh117 and FisN_13Hh117 and FisN_4Lh118 and FisN_4Hh118).

spermidine biosynthesis II
- L-aspartate 4-semialdehyde + phosphate + NADP+ <=> L-aspartyl-4-phosphate + NADPH + H+ in the cytosol. aspartate-semialdehyde dehydrogenase, encoded by FisN_14Lu089.
- L-aspartate + ATP => L-aspartyl-4-phosphate + ADP in the cytosol. bifunctional aspartokinase / homoserine dehydrogenase 1, encoded by (FisN_15Hh161 and FisN_15Lh161) or (FisN_17Hh303 and FisN_17Lh303) or (FisN_33Lh028 and FisN_33Hh028) or (FisN_13Lh117 and FisN_13Hh117 and FisN_4Lh118 and FisN_4Hh118).

L-methionine biosynthesis IV
- L-aspartate 4-semialdehyde + phosphate + NADP+ <=> L-aspartyl-4-phosphate + NADPH + H+ in the cytosol. aspartate-semialdehyde dehydrogenase, encoded by FisN_14Lu089.
- L-aspartate + ATP => L-aspartyl-4-phosphate + ADP in the cytosol. bifunctional aspartokinase / homoserine dehydrogenase 1, encoded by (FisN_15Hh161 and FisN_15Lh161) or (FisN_17Hh303 and FisN_17Lh303) or (FisN_33Lh028 and FisN_33Hh028) or (FisN_13Lh117 and FisN_13Hh117 and FisN_4Lh118 and FisN_4Hh118).

norspermidine biosynthesis
- L-aspartate 4-semialdehyde + phosphate + NADP+ <=> L-aspartyl-4-phosphate + NADPH + H+ in the cytosol. aspartate-semialdehyde dehydrogenase, encoded by FisN_14Lu089.
- L-aspartate + ATP => L-aspartyl-4-phosphate + ADP in the cytosol. bifunctional aspartokinase / homoserine dehydrogenase 1, encoded by (FisN_15Hh161 and FisN_15Lh161) or (FisN_17Hh303 and FisN_17Lh303) or (FisN_33Lh028 and FisN_33Hh028) or (FisN_13Lh117 and FisN_13Hh117 and FisN_4Lh118 and FisN_4Hh118).

cremeomycin biosynthesis
- L-aspartate 4-semialdehyde + phosphate + NADP+ <=> L-aspartyl-4-phosphate + NADPH + H+ in the cytosol. aspartate-semialdehyde dehydrogenase, encoded by FisN_14Lu089.
- L-aspartate + ATP => L-aspartyl-4-phosphate + ADP in the cytosol. bifunctional aspartokinase / homoserine dehydrogenase 1, encoded by (FisN_15Hh161 and FisN_15Lh161) or (FisN_17Hh303 and FisN_17Lh303) or (FisN_33Lh028 and FisN_33Hh028) or (FisN_13Lh117 and FisN_13Hh117 and FisN_4Lh118 and FisN_4Hh118).

acetyl-CoA biosynthesis III (from citrate)
- citrate + CoA + ATP => oxaloacetate + acetyl-CoA + phosphate + ADP in the cytosol. ATP citrate (pro-S)-lyase, encoded by FisN_5Hh141 and FisN_5Lh141.

ATP biosynthesis
- ATP [cytosol] + H2O [cytosol] + 3 H+ [cytosol] <=> ADP [cytosol] + phosphate [cytosol] + 4 H+ [extracellular]. F-type H+-transporting ATPase subunit alpha, encoded by (FisN_8Lh334 and FisN_8Hh334) or (FisN_26Lh136 and FisN_26Hh136) or (FisN_8Lh055 and FisN_8Hh055) or (FisN_38Hh012 and FisN_38Lh012 and FisN_30Hh015 and FisN_30Lh015) or (FisN_8Hh335 and FisN_8Lh335) or (FisN_2Hh162 and FisN_2Lh162) or (FisN_11Lh168 and FisN_11Hh168) or (FisN_9Lh176 and FisN_9Hh176) or (FisN_17Lh077 and FisN_17Hh077) or (FisN_1Lh237 and FisN_1Hh237) or (FisN_7Lh119 and FisN_7Hh119) or (FisN_14Hh125 and FisN_14Lh125) or (FisN_11Hh335 and FisN_11Lh335) or (FisN_17Lh099 and FisN_17Hh099) or (FisN_20Lh136 and FisN_20Hh136 and FisN_34Hh008 and FisN_34Lh008) or (FisN_30Lh034 and FisN_30Hh034) or (FisN_19Lh275 and FisN_19Hh275) or (FisN_20Hh136 and FisN_20Lh136) or (FisN_3Lh202 and FisN_3Hh202) or (FisN_34Hh008 and FisN_34Lh008) or (FisN_10Lh227 and FisN_10Hh227) or (FisN_12Hh302 and FisN_12Lh302) or (FisN_19Lh294 and FisN_19Hh294) or (FisN_13Hh224 and FisN_13Lh224) or (FisN_8Lh224 and FisN_8Hh224) or (FisN_1Hh554 and FisN_1Lh554 and FisN_1Lh574 and FisN_1Hh574) or (FisN_2Hh110 and FisN_2Lh110) or (FisN_19Hh273 and FisN_19Lh273) or (FisN_12Hu180).

uracil degradation I (reductive)
- H2O + 5,6-dihydrouracil <=> H+ + 3-ureidopropanoate in the cytosol. 5,6-Dihydrouracil amidohydrolase, encoded by FisN_35Hh042 and FisN_35Lh042.
- 3-ureidopropanoate + H2O + 2 H+ => β-alanine + ammonium + CO2 in the cytosol. N-Carbamoyl-beta-alanine amidohydrolase, encoded by FisN_2Lh187 and FisN_2Hh187.

L-isoleucine degradation II
- L-isoleucine + 2-oxoglutarate <=> L-glutamate + (3S)-3-methyl-2-oxopentanoate in the cytosol. branched-chain amino acid aminotransferase, encoded by (FisN_12Hh339 and FisN_12Lh339) or (FisN_11Hh347 and FisN_11Lh347) or (FisN_5Lh102 and FisN_5Hh102) or (FisN_1Lh304 and FisN_1Hh304).

L-isoleucine biosynthesis V
- L-isoleucine + 2-oxoglutarate <=> L-glutamate + (3S)-3-methyl-2-oxopentanoate in the cytosol. branched-chain amino acid aminotransferase, encoded by (FisN_12Hh339 and FisN_12Lh339) or (FisN_11Hh347 and FisN_11Lh347) or (FisN_5Lh102 and FisN_5Hh102) or (FisN_1Lh304 and FisN_1Hh304).
- ATP + 2-methylbutanoate + CoA => diphosphate + AMP + (2S)-2-methylbutanoyl-CoA in the cytosol. acetyl-CoA synthetase, encoded by (FisN_22Lh084 and FisN_22Hh084) or (FisN_7Lh364 and FisN_7Hh364) or (FisN_10Lh107 and FisN_10Hh107).

PWY-8184
- L-isoleucine + 2-oxoglutarate <=> L-glutamate + (3S)-3-methyl-2-oxopentanoate in the cytosol. branched-chain amino acid aminotransferase, encoded by (FisN_12Hh339 and FisN_12Lh339) or (FisN_11Hh347 and FisN_11Lh347) or (FisN_5Lh102 and FisN_5Hh102) or (FisN_1Lh304 and FisN_1Hh304).

L-leucine degradation IV (Stickland reaction)
- L-leucine + 2-oxoglutarate <=> L-glutamate + 4-methyl-2-oxopentanoate in the cytosol. branched-chain amino acid aminotransferase, encoded by (FisN_12Hh339 and FisN_12Lh339) or (FisN_11Hh347 and FisN_11Lh347) or (FisN_1Lh304 and FisN_1Hh304) or (FisN_5Lh102 and FisN_5Hh102).

L-leucine degradation V (oxidative Stickland reaction)
- L-leucine + 2-oxoglutarate <=> L-glutamate + 4-methyl-2-oxopentanoate in the cytosol. branched-chain amino acid aminotransferase, encoded by (FisN_12Hh339 and FisN_12Lh339) or (FisN_11Hh347 and FisN_11Lh347) or (FisN_1Lh304 and FisN_1Hh304) or (FisN_5Lh102 and FisN_5Hh102).

L-leucine degradation III
- L-leucine + 2-oxoglutarate <=> L-glutamate + 4-methyl-2-oxopentanoate in the cytosol. branched-chain amino acid aminotransferase, encoded by (FisN_12Hh339 and FisN_12Lh339) or (FisN_11Hh347 and FisN_11Lh347) or (FisN_1Lh304 and FisN_1Hh304) or (FisN_5Lh102 and FisN_5Hh102).

L-valine degradation III (oxidative Stickland reaction)
- L-valine + 2-oxoglutarate <=> L-glutamate + 3-methyl-2-oxobutanoate in the cytosol. branched-chain amino acid aminotransferase, encoded by (FisN_12Hh339 and FisN_12Lh339) or (FisN_11Hh347 and FisN_11Lh347) or (FisN_5Lh102 and FisN_5Hh102) or (FisN_1Lh304 and FisN_1Hh304).

L-valine degradation II
- L-valine + 2-oxoglutarate <=> L-glutamate + 3-methyl-2-oxobutanoate in the cytosol. branched-chain amino acid aminotransferase, encoded by (FisN_12Hh339 and FisN_12Lh339) or (FisN_11Hh347 and FisN_11Lh347) or (FisN_5Lh102 and FisN_5Hh102) or (FisN_1Lh304 and FisN_1Hh304).

L-alanine biosynthesis I
- L-valine + 2-oxoglutarate <=> L-glutamate + 3-methyl-2-oxobutanoate in the cytosol. branched-chain amino acid aminotransferase, encoded by (FisN_12Hh339 and FisN_12Lh339) or (FisN_11Hh347 and FisN_11Lh347) or (FisN_5Lh102 and FisN_5Hh102) or (FisN_1Lh304 and FisN_1Hh304).

3-chlorocatechol degradation II (ortho)
- cis-dienelactone + H2O => 2-maleylacetate + H+ in the cytosol. carboxymethylenebutenolidase, encoded by (FisN_17Lh215 and FisN_17Hh215) or (FisN_16Hh134 and FisN_16Lh134) or (FisN_19Hh105).

4-chlorocatechol degradation
- cis-dienelactone + H2O => 2-maleylacetate + H+ in the cytosol. carboxymethylenebutenolidase, encoded by (FisN_17Lh215 and FisN_17Hh215) or (FisN_16Hh134 and FisN_16Lh134) or (FisN_19Hh105).

carnosine biosynthesis
- β-alanine + L-histidine + ATP => H+ + carnosine + ADP + phosphate in the cytosol. L-histidine:beta-alanine ligase (ADP-forming), encoded by (FisN_28Hh022 and FisN_28Lh022) or (FisN_25Hh031 and FisN_25Lh031).

superoxide radicals degradation
- 2 hydrogen peroxide => 2 H2O + dioxygen in the cytosol. catalase, encoded by (FisN_18Lh209 and FisN_18Hh209) or (FisN_1Lh028 and FisN_1Hh028) or (FisN_2Hh351 and FisN_2Lh351).
- 2 superoxide + 2 H+ => hydrogen peroxide + dioxygen in the cytosol. superoxide dismutase, Fe-Mn family, encoded by (FisN_4Hh556 and FisN_4Lh556) or (FisN_27Hh052 and FisN_27Lh052) or (FisN_20Hh083 and FisN_20Lh083) or (FisN_29Hh086 and FisN_29Lh086) or (FisN_23Lh092 and FisN_23Hh092).

methanol oxidation to formaldehyde IV
- 2 hydrogen peroxide => 2 H2O + dioxygen in the cytosol. catalase, encoded by (FisN_18Lh209 and FisN_18Hh209) or (FisN_1Lh028 and FisN_1Hh028) or (FisN_2Hh351 and FisN_2Lh351).

CDP-diacylglycerol biosynthesis II
- CTP + a phosphatidate + H+ => a CDP-diacylglycerol + diphosphate in the cytosol. phosphatidate cytidylyltransferase, encoded by (FisN_6Lh098 and FisN_6Hh098) or (FisN_4Lh550 and FisN_4Hh550) or (FisN_18Lh150 and FisN_18Hh150) or (FisN_31Lh045 and FisN_31Hh045) or (FisN_4Hu105) or (FisN_9Hh352 and FisN_9Lh352) or (FisN_13Lh105).

CDP-diacylglycerol biosynthesis III
- CTP + a phosphatidate + H+ => a CDP-diacylglycerol + diphosphate in the cytosol. phosphatidate cytidylyltransferase, encoded by (FisN_6Lh098 and FisN_6Hh098) or (FisN_4Lh550 and FisN_4Hh550) or (FisN_18Lh150 and FisN_18Hh150) or (FisN_31Lh045 and FisN_31Hh045) or (FisN_4Hu105) or (FisN_9Hh352 and FisN_9Lh352) or (FisN_13Lh105).

CMP phosphorylation
- ATP + CMP <=> ADP + CDP in the cytosol. UMP-CMP kinase, encoded by (FisN_22Lh127 and FisN_22Hh127) or (FisN_5Lh470 and FisN_5Hh470) or (FisN_5Hh116 and FisN_5Lh116) or (FisN_5Hu070).
- ATP + CDP => ADP + CTP in the cytosol. nucleoside-diphosphate kinase, encoded by (FisN_5Lh470 and FisN_5Hh470) or (FisN_22Hu103 and FisN_3Lu215) or (FisN_2Lh595 and FisN_1Hh202 and FisN_1Lh202 and FisN_2Hh595) or (FisN_38Lh022 and FisN_38Hh022) or (FisN_11Hh021 and FisN_11Lh021) or (FisN_11Hh021 and FisN_22Hu103 and FisN_3Lu215 and FisN_11Lh021) or (FisN_1Hh202 and FisN_1Lh202) or (FisN_1Hh336 and FisN_1Lh336) or (FisN_9Hh351 and FisN_9Lh351) or (FisN_2Hh595 and FisN_2Lh595) or (FisN_6Hh065 and FisN_6Lh065) or (FisN_5Hu070) or (FisN_5Hh116 and FisN_5Lh116) or (FisN_1Hh100 and FisN_1Lh100).

cellulose biosynthesis
- UDP-α-D-glucose + cellulose => cellulose + UDP in the cytosol. CELLULOSE-SYNTHASE-UDP-FORMING-RXN, encoded by FisN_18Hu277.

choline degradation I
- choline + an oxidized electron carrier <=> betaine aldehyde + a reduced two electron carrier in the cytosol. choline dehydrogenase, encoded by (FisN_9Hh057 and FisN_3Hu590 and FisN_9Lh057) or (FisN_23Lh231).

glycine betaine biosynthesis I (Gram-negative bacteria)
- choline + an oxidized electron carrier <=> betaine aldehyde + a reduced two electron carrier in the cytosol. choline dehydrogenase, encoded by (FisN_9Hh057 and FisN_3Hu590 and FisN_9Lh057) or (FisN_23Lh231).

cell-surface glycoconjugate-linked phosphocholine biosynthesis
- choline + ATP => H+ + phosphocholine + ADP in the cytosol. ATP:choline phosphotransferase, encoded by (FisN_19Hh116 and FisN_19Lh116) or (FisN_16Hh194 and FisN_16Lh194) or (FisN_9Hh201 and FisN_9Lh201) or (FisN_20Lh213 and FisN_20Hh213) or (FisN_12Hh381 and FisN_20Lh213 and FisN_20Hh213 and FisN_12Lh381) or (FisN_12Hh381 and FisN_12Lh381).

phosphatidylcholine biosynthesis I
- choline + ATP => H+ + phosphocholine + ADP in the cytosol. ATP:choline phosphotransferase, encoded by (FisN_19Hh116 and FisN_19Lh116) or (FisN_16Hh194 and FisN_16Lh194) or (FisN_9Hh201 and FisN_9Lh201) or (FisN_20Lh213 and FisN_20Hh213) or (FisN_12Hh381 and FisN_20Lh213 and FisN_20Hh213 and FisN_12Lh381) or (FisN_12Hh381 and FisN_12Lh381).
- a 1,2-diacyl-sn-glycerol + CDP-choline <=> a phosphatidylcholine + CMP + H+ in the cytosol. choline/ethanolamine phosphotransferase, encoded by (FisN_4Lh550 and FisN_4Hh550) or (FisN_1Lh645 and FisN_1Hh645) or (FisN_17Hh065 and FisN_17Lh065).

bacilysin biosynthesis
- chorismate <=> prephenate in the cytosol. chorismate mutase, encoded by FisN_30Hh053 and FisN_30Lh053.

salinosporamide A biosynthesis
- chorismate <=> prephenate in the cytosol. chorismate mutase, encoded by FisN_30Hh053 and FisN_30Lh053.

citrate degradation
- a citryl-holo [citrate lyase acyl-carrier protein] => oxaloacetate + an acetyl-holo [citrate lyase acyl-carrier protein] + H+ in the cytosol. citryl-CoA lyase, encoded by FisN_5Lh141.

coenzyme B/coenzyme M regeneration I (methanophenazine-dependent)
- an oxidized factor 420 + H2 => a reduced factor 420 in the cytosol. coenzyme F420 hydrogenase subunit beta, encoded by FisN_17Lh213 and FisN_17Hh213.

creatine-phosphate biosynthesis
- creatine + ATP <=> H+ + Nω-phosphocreatine + ADP in the cytosol. creatine kinase, encoded by FisN_2Hh565 and FisN_2Lh565.

PWY-8028
- (3S)-2,3-epoxy-2,3-dihydrosqualene => cycloartenol in the cytosol. cycloartenol synthase, encoded by FisN_10Lh107 and FisN_10Hh107.

mangrove triterpenoid biosynthesis
- (3S)-2,3-epoxy-2,3-dihydrosqualene => cycloartenol in the cytosol. cycloartenol synthase, encoded by FisN_10Lh107 and FisN_10Hh107.

L-cysteine degradation I
- dioxygen + L-cysteine => 3-sulfino-L-alanine + H+ in the cytosol. cysteine dioxygenase, encoded by FisN_14Lu372.

pyrimidine ribonucleosides salvage III
- cytosine + H2O + H+ => uracil + ammonium in the cytosol. Cytosine aminohydrolase, encoded by (FisN_18Hh096 and FisN_18Lh096) or (FisN_18Hh096 and FisN_18Lh096 and FisN_13Lh274 and FisN_13Hh274).

pyrimidine nucleobases salvage II
- cytosine + H2O + H+ => uracil + ammonium in the cytosol. Cytosine aminohydrolase, encoded by (FisN_18Hh096 and FisN_18Lh096) or (FisN_18Hh096 and FisN_18Lh096 and FisN_13Lh274 and FisN_13Hh274).

pyrimidine deoxyribonucleosides salvage
- H+ + H2O + 2'-deoxycytidine => 2'-deoxyuridine + ammonium in the cytosol. Deoxycytidine aminohydrolase, encoded by FisN_20Hh220 and FisN_20Lh220.
- a 5,10-methylenetetrahydrofolate + dUMP => dTMP + a 7,8-dihydrofolate in the cytosol. dihydrofolate reductase / thymidylate synthase, encoded by (FisN_4Lh108 and FisN_4Hh108) or (FisN_1Lh622 and FisN_1Hh622) or (FisN_3Lh090 and FisN_3Hh090) or (FisN_12Hh144 and FisN_12Lh144) or (FisN_24Lh197 and FisN_9Lh065 and FisN_9Hh065 and FisN_24Hh198 and FisN_24Hh197 and FisN_24Lh198) or (FisN_35Hh009 and FisN_35Lh009) or (FisN_6Lh356 and FisN_6Hh356) or (FisN_4Hu045).

pyrimidine ribonucleosides salvage II
- H+ + H2O + cytidine => uridine + ammonium in the cytosol. Cytidine aminohydrolase, encoded by FisN_20Hh220 and FisN_20Lh220.

pyrimidine ribonucleosides degradation
- H+ + H2O + cytidine => uridine + ammonium in the cytosol. Cytidine aminohydrolase, encoded by FisN_20Hh220 and FisN_20Lh220.
- phosphate + uridine <=> α-D-ribose-1-phosphate + uracil in the cytosol. Uridine:orthophosphate ribosyltransferase, encoded by (FisN_19Lh281 and FisN_19Hh281) or (FisN_8Lh363 and FisN_8Hh363).

arsenite oxidation I (respiratory)
- 8 H+ [cytosol] + dioxygen [cytosol] + 4 a reduced c-type cytochrome [extracellular] => 4 H+ [extracellular] + 2 H2O [cytosol] + 4 an oxidized c-type cytochrome [extracellular]. cytochrome c oxidase subunit 6b, encoded by (FisN_15Lu085) or (FisN_1Hh696 and FisN_1Lh696) or (FisN_31Lh073 and FisN_31Hh073) or (FisN_9Lh037 and FisN_9Hh037).

arsenite to oxygen electron transfer (via azurin)
- 8 H+ [cytosol] + dioxygen [cytosol] + 4 a reduced c-type cytochrome [extracellular] => 4 H+ [extracellular] + 2 H2O [cytosol] + 4 an oxidized c-type cytochrome [extracellular]. cytochrome c oxidase subunit 6b, encoded by (FisN_15Lu085) or (FisN_1Hh696 and FisN_1Lh696) or (FisN_31Lh073 and FisN_31Hh073) or (FisN_9Lh037 and FisN_9Hh037).

dehydro-D-arabinono-1,4-lactone biosynthesis
- D-arabinofuranose + NAD+ => H+ + NADH + D-arabinono-1,4-lactone in the cytosol. D-arabinose 1-dehydrogenase, encoded by FisN_1Hh424 and FisN_1Lh424.

methylglyoxal degradation VI
- (R)-lactate + 2 an oxidized c-type cytochrome => pyruvate + 2 a reduced c-type cytochrome + 2 H+ in the cytosol. (R)-lactate:ferricytochrome-c 2-oxidoreductase, encoded by (FisN_14Hh192 and FisN_14Lh192) or (FisN_6Lh046 and FisN_6Hh045 and FisN_6Hh044 and FisN_6Hh046 and FisN_6Lh047 and FisN_6Hh047 and FisN_6Lh045 and FisN_6Lh044).

2'-deoxy-alpha-D-ribose 1-phosphate degradation
- 2-deoxy-α-D-ribose 1-phosphate <=> 2-deoxy-D-ribose 5-phosphate in the cytosol. D-deoxyribose 1,5-phosphomutase, encoded by FisN_21Hh270 and FisN_21Lh270.

D-arabinose degradation II
- D-ribulose + ATP => H+ + ADP + D-ribulose 5-phosphate in the cytosol. ATP:D-ribulose 5-phosphotransferase, encoded by (FisN_11Lh065 and FisN_11Hh065) or (FisN_2Lh264 and FisN_2Hh264).

D-arabinose degradation V
- D-ribulose + ATP => H+ + ADP + D-ribulose 5-phosphate in the cytosol. ATP:D-ribulose 5-phosphotransferase, encoded by (FisN_11Lh065 and FisN_11Hh065) or (FisN_2Lh264 and FisN_2Hh264).

ribitol degradation
- ribitol + NAD+ <=> D-ribulose + NADH + H+ in the cytosol. Ribitol:NAD+ 2-oxidoreductase, encoded by FisN_1Hh251 and FisN_1Lh251.
- D-ribulose + ATP => H+ + ADP + D-ribulose 5-phosphate in the cytosol. ATP:D-ribulose 5-phosphotransferase, encoded by (FisN_11Lh065 and FisN_11Hh065) or (FisN_2Lh264 and FisN_2Hh264).

xylitol degradation
- xylitol + NAD+ <=> D-xylulose + NADH + H+ in the cytosol. Xylitol:NAD+ 2-oxidoreductase (D-xylulose-forming), encoded by FisN_4Lu513 and FisN_UnNu018.
- D-xylulose + ATP => H+ + D-xylulose 5-phosphate + ADP in the cytosol. xylulokinase, encoded by (FisN_23Lu004) or (FisN_3Lu217) or (FisN_UnNu056).

purine deoxyribonucleosides salvage
- ATP + dADP => ADP + dATP in the cytosol. nucleoside-diphosphate kinase, encoded by (FisN_5Lh470 and FisN_5Hh470) or (FisN_2Lh595 and FisN_1Hh202 and FisN_1Lh202 and FisN_2Hh595) or (FisN_38Lh022 and FisN_38Hh022) or (FisN_22Hu103 and FisN_3Lu215) or (FisN_1Hh202 and FisN_1Lh202) or (FisN_11Hh021 and FisN_11Lh021) or (FisN_1Hh336 and FisN_1Lh336) or (FisN_9Hh351 and FisN_9Lh351) or (FisN_2Hh595 and FisN_2Lh595) or (FisN_6Hh065 and FisN_6Lh065) or (FisN_5Hu070) or (FisN_5Hh116 and FisN_5Lh116) or (FisN_11Hh021 and FisN_22Hu103 and FisN_3Lu215 and FisN_11Lh021) or (FisN_1Hh100 and FisN_1Lh100).
- ATP + dGDP => ADP + dGTP in the cytosol. nucleoside-diphosphate kinase, encoded by (FisN_38Lh022 and FisN_38Hh022) or (FisN_9Hh351 and FisN_9Lh351) or (FisN_1Hh336 and FisN_1Lh336) or (FisN_5Lh470 and FisN_5Hh470) or (FisN_1Hh202 and FisN_1Lh202) or (FisN_11Hh021 and FisN_11Lh021) or (FisN_22Hu103 and FisN_3Lu215) or (FisN_2Hh595 and FisN_2Lh595) or (FisN_6Hh065 and FisN_6Lh065) or (FisN_5Hu070) or (FisN_5Hh116 and FisN_5Lh116) or (FisN_11Hh021 and FisN_22Hu103 and FisN_3Lu215 and FisN_11Lh021) or (FisN_2Lh595 and FisN_1Hh202 and FisN_1Lh202 and FisN_2Hh595) or (FisN_1Hh100 and FisN_1Lh100).

biotin biosynthesis from 8-amino-7-oxononanoate I
- S-adenosyl-L-methionine + (8S)-8-amino-7-oxononanoate <=> S-adenosyl-4-methylsulfanyl-2-oxobutanoate + (7R,8S)-diaminononanoate in the cytosol. adenosylmethionine---8-amino-7-oxononanoate aminotransferase, encoded by (FisN_6Hh042 and FisN_6Lh042) or (FisN_4Lh244 and FisN_4Hh244) or (FisN_23Hh120 and FisN_23Lh120) or (FisN_16Lh291 and FisN_16Hh291).
- (7R,8S)-diaminononanoate + CO2 + ATP => dethiobiotin + phosphate + ADP + 3 H+ in the cytosol. 7,8-Diaminononanoate:carbon-dioxide cyclo-ligase, encoded by (FisN_23Hh120 and FisN_23Lh120) or (FisN_6Hh042 and FisN_6Lh042) or (FisN_4Lh244 and FisN_4Hh244).

hypusine biosynthesis
- an [eIF5A-precursor]-deoxyhypusine + dioxygen + a reduced two electron carrier => an [eIF5A]-hypusine + H2O + an oxidized electron carrier in the cytosol. deoxyhypusine monooxygenase, encoded by (FisN_4Hh055 and FisN_4Lh055) or (FisN_10Hh241 and FisN_10Lh241).

biotin biosynthesis from 8-amino-7-oxononanoate II
- (7R,8S)-diaminononanoate + CO2 + ATP => dethiobiotin + phosphate + ADP + 3 H+ in the cytosol. 7,8-Diaminononanoate:carbon-dioxide cyclo-ligase, encoded by (FisN_23Hh120 and FisN_23Lh120) or (FisN_6Hh042 and FisN_6Lh042) or (FisN_4Lh244 and FisN_4Hh244).

guanosine deoxyribonucleotides de novo biosynthesis I
- GDP + a reduced thioredoxin => dGDP + an oxidized thioredoxin + H2O in the cytosol. ribonucleoside-diphosphate reductase beta chain, encoded by (FisN_1Hh202 and FisN_1Lh202) or (FisN_31Hh043 and FisN_31Lh043) or (FisN_26Hh058 and FisN_26Lh058) or (FisN_2Hh595 and FisN_2Lh595) or (FisN_2Lh247 and FisN_2Hh247) or (FisN_2Lh595 and FisN_1Hh202 and FisN_1Lh202 and FisN_2Hh595) or (FisN_13Lh302 and FisN_13Hh302).
- ATP + dGDP => ADP + dGTP in the cytosol. nucleoside-diphosphate kinase, encoded by (FisN_38Lh022 and FisN_38Hh022) or (FisN_9Hh351 and FisN_9Lh351) or (FisN_1Hh336 and FisN_1Lh336) or (FisN_5Lh470 and FisN_5Hh470) or (FisN_1Hh202 and FisN_1Lh202) or (FisN_11Hh021 and FisN_11Lh021) or (FisN_22Hu103 and FisN_3Lu215) or (FisN_2Hh595 and FisN_2Lh595) or (FisN_6Hh065 and FisN_6Lh065) or (FisN_5Hu070) or (FisN_5Hh116 and FisN_5Lh116) or (FisN_11Hh021 and FisN_22Hu103 and FisN_3Lu215 and FisN_11Lh021) or (FisN_2Lh595 and FisN_1Hh202 and FisN_1Lh202 and FisN_2Hh595) or (FisN_1Hh100 and FisN_1Lh100).

1,4-dichlorobenzene degradation
- 2-chloro-trans-dienelactone + H2O => 2-chloromaleylacetate + H+ in the cytosol. carboxymethylenebutenolidase, encoded by (FisN_17Lh215 and FisN_17Hh215) or (FisN_16Hh134 and FisN_16Lh134) or (FisN_19Hh105).

leucopelargonidin and leucocyanidin biosynthesis
- (+)-dihydrokaempferol + NADPH + H+ => (2R,3S,4S)-leucopelargonidin + NADP+ in the cytosol. cis-3,4-leucopelargonidin:NADP+ 4-oxidoreductase, encoded by FisN_16Hh182 and FisN_4Hh218 and FisN_16Lh182 and FisN_4Lh218.
- (+)-taxifolin + NADPH + 2 H+ => (2R,3S,4S)-leucocyanidin + NADP+ in the cytosol. leucocyanidin:NADP+ 4-oxidoreductase, encoded by FisN_16Hh182 and FisN_4Hh218 and FisN_16Lh182 and FisN_4Lh218.

vancomycin resistance I
- (R)-lactate + NAD+ <=> pyruvate + NADH + H+ in the cytosol. D-lactate dehydrogenase, encoded by (FisN_7Hu022 and FisN_7Lh026 and FisN_7Hh026) or (FisN_4Lh326 and FisN_4Hh326) or (FisN_16Lh206 and FisN_16Hh206) or (FisN_12Lh081 and FisN_12Hh081) or (FisN_14Hh192 and FisN_14Lh192).

PWY-8274
- (R)-lactate + NAD+ <=> pyruvate + NADH + H+ in the cytosol. D-lactate dehydrogenase, encoded by (FisN_7Hu022 and FisN_7Lh026 and FisN_7Hh026) or (FisN_4Lh326 and FisN_4Hh326) or (FisN_16Lh206 and FisN_16Hh206) or (FisN_12Lh081 and FisN_12Hh081) or (FisN_14Hh192 and FisN_14Lh192).

demethylmenaquinol-8 biosynthesis I
- all-trans-octaprenyl diphosphate + 1,4-dihydroxy-2-naphthoate + H+ => demethylmenaquinol-8 + diphosphate + CO2 in the cytosol. 1,4-dihydroxy-2-naphthoate octaprenyltransferase, encoded by FisN_29Lh071.

dolichol and dolichyl phosphate biosynthesis
- a di-trans, poly-cis-polyprenol + NADPH + H+ => a dolichol + NADP+ in the cytosol. 3-oxo-5-alpha-steroid 4-dehydrogenase 3, encoded by FisN_10Lu059.
- a dolichol + CTP => a dolichyl phosphate + CDP + H+ in the cytosol. dolichol kinase, encoded by FisN_19Hh088 and FisN_19Lh088.

eumelanin biosynthesis
- L-dopachrome => 5,6-dihydroxyindole-2-carboxylate in the cytosol. L-Dopachrome delta7-delta2-isomerase, encoded by FisN_8Hh189 and FisN_8Lh189.

dTDP-L-daunosamine biosynthesis
- dTDP-α-D-glucose => dTDP-4-dehydro-6-deoxy-α-D-glucopyranose + H2O in the cytosol. dTDP-glucose 4,6-dehydratase, encoded by (FisN_16Lh084 and FisN_16Hh084) or (FisN_21Hh037 and FisN_21Lh037) or (FisN_15Hh255 and FisN_15Lh255) or (FisN_41Lh003 and FisN_41Hh003).
- dTDP-4-dehydro-6-deoxy-α-D-glucopyranose => dTDP-4-dehydro-β-L-rhamnose in the cytosol. dTDP-4-dehydro-6-deoxy-D-glucose 3,5-epimerase, encoded by FisN_16Lh084 and FisN_16Hh084.

dTDP-4-O-demethyl-beta-L-noviose biosynthesis
- dTDP-α-D-glucose => dTDP-4-dehydro-6-deoxy-α-D-glucopyranose + H2O in the cytosol. dTDP-glucose 4,6-dehydratase, encoded by (FisN_16Lh084 and FisN_16Hh084) or (FisN_21Hh037 and FisN_21Lh037) or (FisN_15Hh255 and FisN_15Lh255) or (FisN_41Lh003 and FisN_41Hh003).
- dTDP-4-dehydro-6-deoxy-α-D-glucopyranose => dTDP-4-dehydro-β-L-rhamnose in the cytosol. dTDP-4-dehydro-6-deoxy-D-glucose 3,5-epimerase, encoded by FisN_16Lh084 and FisN_16Hh084.

dTDP-L-olivose biosynthesis
- dTDP-α-D-glucose => dTDP-4-dehydro-6-deoxy-α-D-glucopyranose + H2O in the cytosol. dTDP-glucose 4,6-dehydratase, encoded by (FisN_16Lh084 and FisN_16Hh084) or (FisN_21Hh037 and FisN_21Lh037) or (FisN_15Hh255 and FisN_15Lh255) or (FisN_41Lh003 and FisN_41Hh003).

dTDP-D-beta-fucofuranose biosynthesis
- dTDP-α-D-glucose => dTDP-4-dehydro-6-deoxy-α-D-glucopyranose + H2O in the cytosol. dTDP-glucose 4,6-dehydratase, encoded by (FisN_16Lh084 and FisN_16Hh084) or (FisN_21Hh037 and FisN_21Lh037) or (FisN_15Hh255 and FisN_15Lh255) or (FisN_41Lh003 and FisN_41Hh003).

dTDP-D-ravidosamine and dTDP-4-acetyl-D-ravidosamine biosynthesis
- dTDP-α-D-glucose => dTDP-4-dehydro-6-deoxy-α-D-glucopyranose + H2O in the cytosol. dTDP-glucose 4,6-dehydratase, encoded by (FisN_16Lh084 and FisN_16Hh084) or (FisN_21Hh037 and FisN_21Lh037) or (FisN_15Hh255 and FisN_15Lh255) or (FisN_41Lh003 and FisN_41Hh003).

dTDP-3-acetamido-3,6-dideoxy-alpha-D-glucose biosynthesis
- dTDP-α-D-glucose => dTDP-4-dehydro-6-deoxy-α-D-glucopyranose + H2O in the cytosol. dTDP-glucose 4,6-dehydratase, encoded by (FisN_16Lh084 and FisN_16Hh084) or (FisN_21Hh037 and FisN_21Lh037) or (FisN_15Hh255 and FisN_15Lh255) or (FisN_41Lh003 and FisN_41Hh003).

dTDP-3-acetamido-alpha-D-fucose biosynthesis
- dTDP-α-D-glucose => dTDP-4-dehydro-6-deoxy-α-D-glucopyranose + H2O in the cytosol. dTDP-glucose 4,6-dehydratase, encoded by (FisN_16Lh084 and FisN_16Hh084) or (FisN_21Hh037 and FisN_21Lh037) or (FisN_15Hh255 and FisN_15Lh255) or (FisN_41Lh003 and FisN_41Hh003).

dTDP-N-acetylthomosamine biosynthesis
- dTDP-α-D-glucose => dTDP-4-dehydro-6-deoxy-α-D-glucopyranose + H2O in the cytosol. dTDP-glucose 4,6-dehydratase, encoded by (FisN_16Lh084 and FisN_16Hh084) or (FisN_21Hh037 and FisN_21Lh037) or (FisN_15Hh255 and FisN_15Lh255) or (FisN_41Lh003 and FisN_41Hh003).

dTDP-D-desosamine biosynthesis
- dTDP-α-D-glucose => dTDP-4-dehydro-6-deoxy-α-D-glucopyranose + H2O in the cytosol. dTDP-glucose 4,6-dehydratase, encoded by (FisN_16Lh084 and FisN_16Hh084) or (FisN_21Hh037 and FisN_21Lh037) or (FisN_15Hh255 and FisN_15Lh255) or (FisN_41Lh003 and FisN_41Hh003).

dTDP-D-olivose, dTDP-D-oliose and dTDP-D-mycarose biosynthesis
- dTDP-α-D-glucose => dTDP-4-dehydro-6-deoxy-α-D-glucopyranose + H2O in the cytosol. dTDP-glucose 4,6-dehydratase, encoded by (FisN_16Lh084 and FisN_16Hh084) or (FisN_21Hh037 and FisN_21Lh037) or (FisN_15Hh255 and FisN_15Lh255) or (FisN_41Lh003 and FisN_41Hh003).

dTDP-L-megosamine biosynthesis
- dTDP-α-D-glucose => dTDP-4-dehydro-6-deoxy-α-D-glucopyranose + H2O in the cytosol. dTDP-glucose 4,6-dehydratase, encoded by (FisN_16Lh084 and FisN_16Hh084) or (FisN_21Hh037 and FisN_21Lh037) or (FisN_15Hh255 and FisN_15Lh255) or (FisN_41Lh003 and FisN_41Hh003).

dTDP-6-deoxy-alpha-D-allose biosynthesis
- dTDP-α-D-glucose => dTDP-4-dehydro-6-deoxy-α-D-glucopyranose + H2O in the cytosol. dTDP-glucose 4,6-dehydratase, encoded by (FisN_16Lh084 and FisN_16Hh084) or (FisN_21Hh037 and FisN_21Lh037) or (FisN_15Hh255 and FisN_15Lh255) or (FisN_41Lh003 and FisN_41Hh003).

dTDP-D-forosamine biosynthesis
- dTDP-α-D-glucose => dTDP-4-dehydro-6-deoxy-α-D-glucopyranose + H2O in the cytosol. dTDP-glucose 4,6-dehydratase, encoded by (FisN_16Lh084 and FisN_16Hh084) or (FisN_21Hh037 and FisN_21Lh037) or (FisN_15Hh255 and FisN_15Lh255) or (FisN_41Lh003 and FisN_41Hh003).

dTDP-alpha-D-mycaminose biosynthesis
- dTDP-α-D-glucose => dTDP-4-dehydro-6-deoxy-α-D-glucopyranose + H2O in the cytosol. dTDP-glucose 4,6-dehydratase, encoded by (FisN_16Lh084 and FisN_16Hh084) or (FisN_21Hh037 and FisN_21Lh037) or (FisN_15Hh255 and FisN_15Lh255) or (FisN_41Lh003 and FisN_41Hh003).

dTDP-beta-L-digitoxose biosynthesis
- dTDP-α-D-glucose => dTDP-4-dehydro-6-deoxy-α-D-glucopyranose + H2O in the cytosol. dTDP-glucose 4,6-dehydratase, encoded by (FisN_16Lh084 and FisN_16Hh084) or (FisN_21Hh037 and FisN_21Lh037) or (FisN_15Hh255 and FisN_15Lh255) or (FisN_41Lh003 and FisN_41Hh003).

dTDP-L-mycarose biosynthesis
- dTDP-α-D-glucose => dTDP-4-dehydro-6-deoxy-α-D-glucopyranose + H2O in the cytosol. dTDP-glucose 4,6-dehydratase, encoded by (FisN_16Lh084 and FisN_16Hh084) or (FisN_21Hh037 and FisN_21Lh037) or (FisN_15Hh255 and FisN_15Lh255) or (FisN_41Lh003 and FisN_41Hh003).

dTDP-beta-L-4-epi-vancosamine biosynthesis
- dTDP-α-D-glucose => dTDP-4-dehydro-6-deoxy-α-D-glucopyranose + H2O in the cytosol. dTDP-glucose 4,6-dehydratase, encoded by (FisN_16Lh084 and FisN_16Hh084) or (FisN_21Hh037 and FisN_21Lh037) or (FisN_15Hh255 and FisN_15Lh255) or (FisN_41Lh003 and FisN_41Hh003).

dTDP-N-acetylviosamine biosynthesis
- dTDP-α-D-glucose => dTDP-4-dehydro-6-deoxy-α-D-glucopyranose + H2O in the cytosol. dTDP-glucose 4,6-dehydratase, encoded by (FisN_16Lh084 and FisN_16Hh084) or (FisN_21Hh037 and FisN_21Lh037) or (FisN_15Hh255 and FisN_15Lh255) or (FisN_41Lh003 and FisN_41Hh003).

pyrimidine deoxyribonucleotides dephosphorylation
- dUTP + H2O => H+ + dUMP + diphosphate in the cytosol. dUTP pyrophosphatase, encoded by (FisN_24Lh172 and FisN_24Hh172) or (FisN_5Lh008 and FisN_5Hh008) or (FisN_2Lh527 and FisN_2Hh527) or (FisN_12Lh346 and FisN_12Hh346) or (FisN_1Lh207 and FisN_25Lh183 and FisN_23Lh029 and FisN_1Hh207 and FisN_25Hh183 and FisN_23Hh029) or (FisN_1Hh414 and FisN_1Lh414) or (FisN_23Hh121 and FisN_23Lh121) or (FisN_11Hh180 and FisN_11Lh180) or (FisN_23Hh029 and FisN_23Lh029) or (FisN_2Lh187 and FisN_2Hh187) or (FisN_22Hh262 and FisN_22Lh262) or (FisN_19Hh255 and FisN_19Lh255) or (FisN_29Lu103) or (FisN_25Lh183 and FisN_25Hh183) or (FisN_39Lh015 and FisN_39Hh015) or (FisN_6Lh304 and FisN_6Hh304) or (FisN_21Hh079 and FisN_21Lh079).

thiazole component of thiamine diphosphate biosynthesis II
- H+ + pyruvate + D-glyceraldehyde 3-phosphate => 1-deoxy-D-xylulose 5-phosphate + CO2 in the cytosol. 1-deoxy-D-xylulose-5-phosphate synthase, encoded by (FisN_5Lh466 and FisN_5Hh466) or (FisN_7Hh299 and FisN_7Lh299).